L-tryptophan degradation via kynurenine pathway in Wenzhouxiangella marina

Class: Amino-acid degradation. Proteins placed by automatic annotation (unreviewed entries).

Sub-pathway: L-kynurenine from L-tryptophan
Step 1 of 2: tryptophan 2,3-dioxygenase (EC 1.13.11.11). Genes: kynA (WM2015_1802, A0A0K0XWU0)
  L-tryptophan + O2 = N-formyl-L-kynurenine [RHEA:24536]
